16S rRNA modification in Candidatus Formimonas warabiya DCMF

Genome GCF_002777255.1 (Clostridia); 11 of 16 orthologous groups present.

- RsmA, 16S rRNA A1518 and A1519 N6-dimethyltransferase RsmA/KsgA/DIM1 (COG0030; EC 2.1.1.182): DCMF_RS18575 (WP_148135795.1, 291 aa)
  adenosine(1518)/adenosine(1519) in 16S rRNA + 4 S-adenosyl-L-methionine = N(6)-dimethyladenosine(1518)/N(6)-dimethyladenosine(1519) in 16S rRNA + 4 S-adenosyl-L-homocysteine + 4 H(+)
- RsmB, 16S rRNA C967 or C1407 C5-methylase, RsmB/RsmF family (COG0144; EC 2.1.1.176): DCMF_RS01675 (WP_148132825.1, 453 aa), DCMF_RS07830 (WP_148133915.1, 460 aa)
  cytidine(967) in 16S rRNA + S-adenosyl-L-methionine = 5-methylcytidine(967) in 16S rRNA + S-adenosyl-L-homocysteine + H(+)
- RsmC, 16S rRNA G1207 or 23S rRNA G1835 methylase RsmC/RlmG (COG2813; EC 2.1.1.172;EC 2.1.1.174): DCMF_RS02640 (WP_148132999.1, 517 aa)
  guanosine(1207) in 16S rRNA + S-adenosyl-L-methionine = N(2)-methylguanosine(1207) in 16S rRNA + S-adenosyl-L-homocysteine + H(+); guanosine(1835) in 23S rRNA + S-adenosyl-L-methionine = N(2)-methylguanosine(1835) in 23S rRNA + S-adenosyl-L-homocysteine + H(+)
- RsmD, 16S rRNA G966 N2-methylase RsmD (COG0742; EC 2.1.1.171): DCMF_RS07655 (WP_236860310.1, 182 aa)
  guanosine(966) in 16S rRNA + S-adenosyl-L-methionine = N(2)-methylguanosine(966) in 16S rRNA + S-adenosyl-L-homocysteine + H(+)
- RsmE, 16S rRNA U1498 N3-methylase RsmE (COG1385; EC 2.1.1.193): DCMF_RS11770 (WP_148134609.1, 252 aa)
  uridine(1498) in 16S rRNA + S-adenosyl-L-methionine = N(3)-methyluridine(1498) in 16S rRNA + S-adenosyl-L-homocysteine + H(+)
- RsmG, 16S rRNA G527 N7-methylase RsmG (COG0357; EC 2.1.1.170): DCMF_RS18050 (WP_148135709.1, 241 aa)
  guanosine(527) in 16S rRNA + S-adenosyl-L-methionine = N(7)-methylguanosine(527) in 16S rRNA + S-adenosyl-L-homocysteine
- RmsH, 16S rRNA C1402 N4-methylase RsmH (COG0275; EC 2.1.1.199): DCMF_RS09995 (WP_148134304.1, 319 aa)
  cytidine(1402) in 16S rRNA + S-adenosyl-L-methionine = N(4)-methylcytidine(1402) in 16S rRNA + S-adenosyl-L-homocysteine + H(+)
- RsmI, 16S rRNA C1402 (ribose-2'-O) methylase RsmI (COG0313; EC 2.1.1.198): DCMF_RS18485 (WP_148135778.1, 276 aa)
  cytidine(1402) in 16S rRNA + S-adenosyl-L-methionine = 2'-O-methylcytidine(1402) in 16S rRNA + S-adenosyl-L-homocysteine + H(+)
- RimM, 16S rRNA maturation factor RimM (COG0806): DCMF_RS07180 (WP_148133795.1, 167 aa)
- RsuA, 16S rRNA U516 or 23S rRNA U2605 pseudouridylate synthase RsuA (COG1187; EC 5.4.99.19): DCMF_RS04290 (WP_214659085.1, 256 aa)
  uridine(516) in 16S rRNA = pseudouridine(516) in 16S rRNA
- YbeY, 16S rRNA maturation RNase YbeY (COG0319): DCMF_RS23465 (WP_148136669.1, 156 aa)
Not found in this genome: IMP4 (COG2136), Nop10 (COG2260), Tsr3 (COG2042), GAR1 (COG3277), RlmE (COG0293)
